Organism: Mus musculus (translated from human by orthology)
Evidence: text mining, prediction, high-throughput screens or automatic expansion of pathway diagrams; not curated as such by hand

Text-mined or predicted regulation:
Transcription factors without a cited paper, each regulates transcription of [this gene product]: Cebpa, Ets1, Foxa1, Gata3, Mitf, Tfap2c [PAZAR, DoRothEA confidence D]; Fos [ENCODE-proximal, PAZAR, DoRothEA confidence D]; Spi1 [ENCODE-proximal]

Target: Lamtor4
Identifier: Q8CF66
Protein name: Ragulator complex protein LAMTOR4